Riboflavin/FAD biosynthesis in Nocardia brasiliensis ATCC 700358 HUJEG-1

Genome GCF_000250675.2 (Actinomycetota); 7 of 12 orthologous groups present.

- ribA, GTP cyclohydrolase II (COG0807; EC 3.5.4.25): O3I_RS21230 (WP_014985029.1, 317 aa), O3I_RS21235 (WP_014985030.1, 194 aa), O3I_RS28265 (WP_014986426.1, 414 aa)
- RibD1, Diaminohydroxyphosphoribosylaminopyrimidine deaminase (COG0117; EC 3.5.4.26): O3I_RS00125 (WP_041563226.1, 152 aa)
- RibD2, 5-amino-6-(5-phosphoribosylamino)uracil reductase (COG1985; EC 1.1.1.193): O3I_RS00120 (WP_041562311.1, 227 aa), O3I_RS29415 (WP_014986655.1, 253 aa)
- RibB, 3,4-dihydroxy-2-butanone 4-phosphate synthase (COG0108; EC 4.1.99.12): O3I_RS28265 (WP_014986426.1, 414 aa)
- RibE, 6,7-dimethyl-8-ribityllumazine synthase (COG0054; EC 2.5.1.78): O3I_RS11345 (WP_014983051.1, 150 aa), O3I_RS28260 (WP_014986425.1, 159 aa)
- RibC, Riboflavin synthase (COG0307; EC 2.5.1.9): O3I_RS28270 (WP_014986427.1, 207 aa)
- RibF1, FAD synthase (COG0196; EC 2.7.7.2): O3I_RS30570 (WP_041562972.1, 322 aa)
Not found in this genome: gch3 (COG2429), ArfB (COG1402), RibCA (COG1731), RifK (COG1339), RibL (COG0615)
